MapMan bin: RNA biosynthesis > organelle machinery > RNA polymerase activities > plastid-encoded RNA polymerase (PEP) complex > core components > core component RpoA
Species: Physcomitrium patens
Database: MapMan bin assignment (PLAZA 5.0)
Identifier: 15.6.1.2.1.1
Parent bin: RNA biosynthesis > organelle machinery > RNA polymerase activities > plastid-encoded RNA polymerase (PEP) complex > core components

Genes assigned to this bin (2):
- LOC112282876 (DNA-directed RNA polymerase subunit alpha, chloroplastic)
- LOC112288488 (DNA-directed RNA polymerase subunit alpha)
